EMBL GEMs Thermaerobacter subterraneus DSM 13965: Pyrimidine metabolism
Organism: Thermaerobacter subterraneus DSM 13965
5 reactions and 4 genes.
The model file names no subsystems; reactions are grouped by the subsystem or pathway that their identifiers have in BiGG, VMH, KEGG or MetaCyc, so a group may be only a fragment of its pathway.

1. DCMP deaminase, EC 3.5.4.12
   DCMP + H+ + H2O <=> DUMP + Ammonium  (cytosol)
   Genes: WP_006903471.1

2. Pyrimidine-nucleoside phosphorylase (cytosine), EC 2.4.2.2
   Cytosine + Alpha-D-Ribose 1-phosphate => Cytidine + Phosphate  (cytosol)
   Genes: WP_006904716.1

3. ITP:cytidine 5'-phosphotransferase, EC 2.7.1.48
   Cytidine + ITP => CMP + H+ + IDP  (cytosol)
   Genes: WP_006904703.1

4. Pyruvate kinase(5), EC 2.7.1.40
   H+ + IDP + Phosphoenolpyruvate => ITP + Pyruvate  (cytosol)
   Genes: WP_006904460.1

5. Uridine kinase (ITP:Uridine), EC 2.7.1.48
   ITP + Uridine => H+ + IDP + UMP  (cytosol)
   Genes: WP_006904703.1

Genes: WP_006903471.1, WP_006904703.1, WP_006904460.1, WP_006904716.1